Lipid A biosynthesis in Laribacter hongkongensis HLHK9

Genome GCF_000021025.1 (Betaproteobacteria); 9 of 9 orthologous groups present.

- LpxA, Acyl-[acyl carrier protein]--UDP-N-acetylglucosamine O-acyltransferase (COG1043; EC 2.3.1.129): LHK_RS10360 (WP_012697749.1, 257 aa)
  a (3R)-hydroxyacyl-[ACP] + UDP-N-acetyl-alpha-D-glucosamine = a UDP-3-O-[(3R)-3-hydroxyacyl]-N-acetyl-alpha-D-glucosamine + holo-[ACP]
- LpxC, UDP-3-O-acyl-N-acetylglucosamine deacetylase (COG0774; EC 3.5.1.108): LHK_RS13985 (WP_211218773.1, 303 aa)
  a UDP-3-O-[(3R)-3-hydroxyacyl]-N-acetyl-alpha-D-glucosamine + H2O = a UDP-3-O-[(3R)-3-hydroxyacyl]-alpha-D-glucosamine + acetate
- LpxD, UDP-3-O-[3-hydroxymyristoyl] glucosamine N-acyltransferase (COG1044; EC 2.3.1.191): LHK_RS10370 (WP_012697751.1, 346 aa)
  a UDP-3-O-[(3R)-3-hydroxyacyl]-alpha-D-glucosamine + a (3R)-hydroxyacyl-[ACP] = a UDP-2-N,3-O-bis[(3R)-3-hydroxyacyl]-alpha-D-glucosamine + holo-[ACP] + H(+)
- LpxB, Lipid A disaccharide synthetase (COG0763; EC 2.4.1.182): LHK_RS10355 (WP_012697748.1, 386 aa)
  a lipid X + a UDP-2-N,3-O-bis[(3R)-3-hydroxyacyl]-alpha-D-glucosamine = a lipid A disaccharide + UDP + H(+)
- LpxK, Tetraacyldisaccharide-1-P 4'-kinase (Lipid A 4'-kinase) (COG1663; EC 2.7.1.130): LHK_RS05200 (WP_012696584.1, 341 aa)
  a lipid A disaccharide + ATP = a lipid IVA + ADP + H(+)
- KdsA, 3-deoxy-D-manno-octulosonic acid (KDO) 8-phosphate synthase (COG2877; EC 2.5.1.55): LHK_RS02580 (WP_012696031.1, 283 aa)
  D-arabinose 5-phosphate + phosphoenolpyruvate + H2O = 3-deoxy-alpha-D-manno-2-octulosonate-8-phosphate + phosphate
- KdsB, CMP-2-keto-3-deoxyoctulosonic acid synthetase (COG1212; EC 2.7.7.38): LHK_RS05210 (WP_012696586.1, 254 aa)
  3-deoxy-alpha-D-manno-oct-2-ulosonate + CTP = CMP-3-deoxy-beta-D-manno-octulosonate + diphosphate
- KdtA, 3-deoxy-D-manno-octulosonic-acid transferase (COG1519; EC 2.4.99.12;EC 2.4.99.13): LHK_RS00075 (WP_012695506.1, 415 aa)
  a lipid IVA + CMP-3-deoxy-beta-D-manno-octulosonate = an alpha-Kdo-(2->6)-lipid IVA + CMP + H(+); an alpha-Kdo-(2->6)-lipid IVA + CMP-3-deoxy-beta-D-manno-octulosonate = an alpha-Kdo-(2->4)-alpha-Kdo-(2->6)-lipid IVA + CMP + H(+)
- LpxP, Palmitoleoyl-ACP: Kdo2-lipid-IV acyltransferase (COG1560; EC 2.3.1.242): LHK_RS02750 (WP_012696065.1, 299 aa), LHK_RS02755 (WP_012696066.1, 287 aa)
  (9Z)-hexadecenoyl-[ACP] + alpha-Kdo-(2->4)-alpha-Kdo-(2->6)-lipid IVA (E. coli) = (9Z)-hexadecenoyl-(Kdo)2-lipid IVA (E. coli) + holo-[ACP]
